Assembly of pre-replication complex

Organism: Vigna angularis
Source: Plant Reactome R-VAN-9640882

Inferred computationally, by protein orthology, from the curated rice pathway; names of forms and residue numbers follow that pathway's proteins.

Part of: G1/S transition

Steps:

1. Binding of ORC at replication origin
Equation: ATP + ORC1-6 + origin of replication → Origin of replication:ORC1-6
Location: nucleoplasm
Where:
  ORC1-6 = complex of LR48_Vigan05g193500, LR48_Vigan01g329000, LOC108339672, LR48_Vigan609s000300, LOC108327830, LR48_Vigan06g105100
  Origin of replication:ORC1-6 = complex of ORC1-6, origin of replication

Genes (6): LOC108327830, LOC108339672, LR48_Vigan01g329000, LR48_Vigan05g193500, LR48_Vigan06g105100, LR48_Vigan609s000300